Glutamate biosynthesis I

Organism: Cucumis melo
Source: Plant Reactome R-CML-1119596; GO: L-glutamate biosynthetic process (GO:0097054)

Inferred computationally, by protein orthology, from the curated rice pathway; names of forms and residue numbers follow that pathway's proteins.

Part of: Amino acid biosynthesis

Steps:

(1) glutamate synthase (NADPH)
Inputs: L-Gln + 2OG + NADPH + H+
Outputs: 2 L-Glu + NADP+
Location: plastid stroma
Catalyst: glutamate synthase (NADPH) [cytosol], glutamate synthase (NADPH) activity (EC 1.4.1.13)
Where:
  L-Gln = L-glutamine zwitterion
  2OG = 2-oxoglutarate(2-)
  L-Glu = L-glutamate(1-)
  glutamate synthase (NADPH) = any of Homologues of hydroxyacid oxidase 1 (LOC_OS07G42440.1), LOC103484358
  Homologues of hydroxyacid oxidase 1 (LOC_OS07G42440.1) = any of LOC103499182, MELO3C022681.2, MELO3C022684.2

Members (4): LOC103484358, LOC103499182, MELO3C022681.2, MELO3C022684.2